L-phenylalanine biosynthesis in Candidatus Termititenax aidoneus

Class: Amino-acid biosynthesis. Proteins placed by automatic annotation (unreviewed entries).

Sub-pathway: phenylpyruvate from prephenate
Step 1 of 1: prephenate dehydratase (EC 4.2.1.51). Genes: pheA (NO1_0977, A0A388TAB4)
  prephenate + H(+) = 3-phenylpyruvate + CO2 + H2O [RHEA:21648]
